# Mecom
Organism: Mus musculus (translated from human by orthology)
Identifier: P14404
Protein name: Histone-lysine N-methyltransferase MECOM

Regulation collected from pathway and interaction resources:
Phosphorylation at Ser626 by Cdk2 [PhosphoSite]
Phosphorylation at Ser728 by Csnk2a1 [PhosphoSite]
Phosphorylation at Ser1039 by Csnk2a1 [PhosphoSite]